L-cysteine biosynthesis in Pseudomonas aeruginosa UCBPP-PA14

Class: Amino-acid biosynthesis. Proteins placed by automatic annotation (unreviewed entries).

Sub-pathway: L-cysteine from L-serine
Step 1 of 2: serine O-acetyltransferase (EC 2.3.1.30). Genes: PA14_54880 (A0A0H2Z6P6)
  L-serine + acetyl-CoA = O-acetyl-L-serine + CoA [RHEA:24560]
Step 2 of 2: cysteine synthase (EC 2.5.1.47). Genes: cysM (PA14_52210, A0A0H2Z744), cysK (PA14_29110, A0A0H2ZCD7)
  O-acetyl-L-serine + hydrogen sulfide = L-cysteine + acetate [RHEA:14829]
